NAD(+) biosynthesis in Pyrodictium delaneyi

Class: Cofactor biosynthesis. Proteins placed by automatic annotation (unreviewed entries).

Sub-pathway: NAD(+) from deamido-NAD(+) (ammonia route)
Step 1 of 1: NAD(+) synthase (EC 6.3.1.5). Genes: nadE (Pdsh_05085, A0A211YPS4)
  deamido-NAD(+) + NH4(+) + ATP = AMP + diphosphate + NAD(+) + H(+) [RHEA:21188]

Sub-pathway: NAD(+) from nicotinamide D-ribonucleotide
Step 1 of 1: nicotinamide-nucleotide adenylyltransferase (EC 2.7.7.1). Genes: Pdsh_08960 (A0A0P0N246), Pdsh_00070 (A0A0P0N3F7)
  beta-nicotinamide D-ribonucleotide + ATP + H(+) = diphosphate + NAD(+) [RHEA:21360]

Sub-pathway: iminoaspartate from L-aspartate (dehydrogenase route)
Step 1 of 1: aspartate dehydrogenase (EC 1.4.1.21). Genes: nadX (Pdsh_01580, A0A0P0N3E6)
  L-aspartate + NAD(+) + H2O = oxaloacetate + NH4(+) + NADH + H(+) [RHEA:11788]
  L-aspartate + NADP(+) + H2O = oxaloacetate + NH4(+) + NADPH + H(+) [RHEA:11784]

Sub-pathway: nicotinate D-ribonucleotide from nicotinate
Step 1 of 1: nicotinate phosphoribosyltransferase (EC 6.3.4.21). Genes: Pdsh_02620 (A0A0P0N4W1)
  5-phospho-alpha-D-ribose 1-diphosphate + nicotinate + ATP + H2O = nicotinate beta-D-ribonucleotide + ADP + phosphate + diphosphate [RHEA:36163]

Sub-pathway: nicotinate D-ribonucleotide from quinolinate
Step 1 of 1: nicotinate-nucleotide diphosphorylase (carboxylating) (EC 2.4.2.19). Genes: Pdsh_01875 (A0A0P0N2S7), Pdsh_01575 (A0A211YRX9)
  nicotinate beta-D-ribonucleotide + CO2 + diphosphate = quinolinate + 5-phospho-alpha-D-ribose 1-diphosphate + 2 H(+) [RHEA:12733]

Not placed at a step:
Other members. Genes: Pdsh_07905 (A0A211YN48)
